# Lipoic acid metabolism - Chryseobacterium gleum
KEGG pathway cgle00785
Organism: Chryseobacterium gleum (Prokaryotes > Bacteria > Bacteroidota > Chryseobacterium)
The steps and any description are KEGG's general ones. This genome's genes are matched to them by orthology.
Class: Metabolism > Metabolism of cofactors and vitamins

Pyruvate oxidation, pyruvate => acetyl-CoA (module M00307, complete in this genome)
Step 1: Pyruvate + Thiamin diphosphate => 2-(alpha-Hydroxyethyl)thiamine diphosphate. Pyruvate + Thiamin diphosphate <=> 2-(alpha-Hydroxyethyl)thiamine diphosphate + CO2 (R00014, EC 1.2.4.1). Catalysed by pyruvate dehydrogenase E1 component subunit alpha: acoA (NCTC11432_00375); pyruvate dehydrogenase E1 component subunit beta: bfmBAB_1 (NCTC11432_02416).
Step 2: 2-(alpha-Hydroxyethyl)thiamine diphosphate + Enzyme N6-(lipoyl)lysine <=> [Dihydrolipoyllysine-residue acetyltransferase] S-acetyldihydrolipoyllysine + Thiamin diphosphate (R03270, EC 1.2.4.1). Catalysed by pyruvate dehydrogenase E1 component subunit alpha: acoA; pyruvate dehydrogenase E1 component subunit beta: bfmBAB_1.
Step 3: [Dihydrolipoyllysine-residue acetyltransferase] S-acetyldihydrolipoyllysine => Acetyl-CoA + Enzyme N6-(dihydrolipoyl)lysine. Acetyl-CoA + Enzyme N6-(dihydrolipoyl)lysine <=> CoA + [Dihydrolipoyllysine-residue acetyltransferase] S-acetyldihydrolipoyllysine (R02569, EC 2.3.1.12). Catalysed by pyruvate dehydrogenase E2 component (dihydrolipoyllysine-residue acetyltransferase): pdhC_1 (NCTC11432_00376).
* Alternative to steps 1-3: Pyruvate => Acetyl-CoA. Pyruvate + CoA + NAD+ <=> Acetyl-CoA + CO2 + NADH + H+ (R00209, EC 1.2.1.104). Catalysed by pyruvate dehydrogenase E1 component subunit alpha: acoA; pyruvate dehydrogenase E1 component subunit beta: bfmBAB_1; dihydrolipoyl dehydrogenase: NCTC11432_00043, NCTC11432_01032, pdhD (NCTC11432_01761); pyruvate dehydrogenase E2 component (dihydrolipoyllysine-residue acetyltransferase): pdhC_1.
Step 4: Enzyme N6-(dihydrolipoyl)lysine <=> Enzyme N6-(lipoyl)lysine. Enzyme N6-(dihydrolipoyl)lysine + NAD+ <=> Enzyme N6-(lipoyl)lysine + NADH + H+ (R07618, EC 1.8.1.4). Catalysed by dihydrolipoyl dehydrogenase: NCTC11432_00043, NCTC11432_01032, pdhD.

Lipoic acid biosynthesis, plants and bacteria, octanoyl-ACP => dihydrolipoyl-E2/H (module M00881, complete in this genome)
Step 1: Octanoyl-[acp] => [Lipoyl-carrier protein E2]-N6-octanoyl-L-lysine. Octanoyl-[acp] + Lipoyl-carrier protein E2 <=> [Lipoyl-carrier protein E2]-N6-octanoyl-L-lysine + Acyl-carrier protein (R12427, EC 2.3.1.181). Catalysed by lipoyl(octanoyl) transferase: lipB (NCTC11432_05257).
Step 2: [Lipoyl-carrier protein E2]-N6-octanoyl-L-lysine => Enzyme N6-(dihydrolipoyl)lysine. [Lipoyl-carrier protein E2]-N6-octanoyl-L-lysine + [Fe-S] cluster scaffold protein carrying a [4Fe-4S]2+ cluster + 2 S-Adenosyl-L-methionine + 2 Reduced [2Fe-2S] ferredoxin + 8 H+ <=> Enzyme N6-(dihydrolipoyl)lysine + [Fe-S] cluster scaffold protein + 2 Hydrogen sulfide + 4 Fe2+ + 2 L-Methionine + 2 5'-Deoxyadenosine + 2 Oxidized [2Fe-2S] ferredoxin (R12423, EC 2.8.1.8). Catalysed by lipoyl synthase: lipA (NCTC11432_04918).
Step 3: From the substrate of step 1: Octanoyl-[acp] => [Glycine cleavage system H]-N6-octanoyl-L-lysine. Octanoyl-[acp] + Glycine cleavage system H <=> [Glycine cleavage system H]-N6-octanoyl-L-lysine + Acyl-carrier protein (R12428, EC 2.3.1.181). Catalysed by lipoyl(octanoyl) transferase: lipB.
Step 4: [Glycine cleavage system H]-N6-octanoyl-L-lysine => Dihydrolipoylprotein. [Glycine cleavage system H]-N6-octanoyl-L-lysine + [Fe-S] cluster scaffold protein carrying a [4Fe-4S]2+ cluster + 2 S-Adenosyl-L-methionine + 2 Reduced [2Fe-2S] ferredoxin + 8 H+ <=> Dihydrolipoylprotein + [Fe-S] cluster scaffold protein + 2 Hydrogen sulfide + 4 Fe2+ + 2 L-Methionine + 2 5'-Deoxyadenosine + 2 Oxidized [2Fe-2S] ferredoxin (R12424, EC 2.8.1.8). Catalysed by lipoyl synthase: lipA.

Glycine cleavage system (module M00621, complete in this genome)
Step 1: Glycine + Lipoylprotein <=> [Protein]-S8-aminomethyldihydrolipoyllysine + CO2 (R03425, EC 1.4.4.2). Catalysed by glycine cleavage system P protein (glycine dehydrogenase): gcvP (NCTC11432_01597).
Step 2: [Protein]-S8-aminomethyldihydrolipoyllysine + Tetrahydrofolate <=> Dihydrolipoylprotein + 5,10-Methylenetetrahydrofolate + Ammonia (R04125, EC 2.1.2.10). Catalysed by glycine cleavage system T protein (aminomethyltransferase): gcvT (NCTC11432_05305).
Step 3: Dihydrolipoylprotein <=> Lipoylprotein. Dihydrolipoylprotein + NAD+ <=> Lipoylprotein + NADH + H+ (R03815, EC 1.8.1.4). Catalysed by dihydrolipoyl dehydrogenase: NCTC11432_00043, NCTC11432_01032, pdhD.
Step 4: From the substrate of step 2: Glycine + Tetrahydrofolate => Ammonia + 5,10-Methylenetetrahydrofolate. Glycine + Tetrahydrofolate + NAD+ <=> 5,10-Methylenetetrahydrofolate + Ammonia + CO2 + NADH + H+ (R01221, EC 1.4.1.27). Catalysed by glycine cleavage system P protein (glycine dehydrogenase): gcvP; dihydrolipoyl dehydrogenase: NCTC11432_00043, NCTC11432_01032, pdhD; glycine cleavage system T protein (aminomethyltransferase): gcvT; glycine cleavage system H protein: gcvH_1 (NCTC11432_01453), gcvH_2 (NCTC11432_03998), gcvH_3 (NCTC11432_04762), gcvH_4 (NCTC11432_04848).

Further reactions
* 2-Oxoglutarate + Thiamin diphosphate => 3-Carboxy-1-hydroxypropyl-ThPP. 2-Oxoglutarate + Thiamin diphosphate <=> 3-Carboxy-1-hydroxypropyl-ThPP + CO2 (R00621, EC 1.2.4.2). Catalysed by 2-oxoglutarate dehydrogenase E1 component: sucA (NCTC11432_00985).
* 3-Carboxy-1-hydroxypropyl-ThPP + Enzyme N6-(lipoyl)lysine <=> [Dihydrolipoyllysine-residue succinyltransferase] S-succinyldihydrolipoyllysine + Thiamin diphosphate (R03316, EC 1.2.4.2). Catalysed by 2-oxoglutarate dehydrogenase E1 component: sucA.
* Links Thiamin diphosphate + 3-Methyl-2-oxobutanoic acid and 2-Methyl-1-hydroxypropyl-ThPP. 3-Methyl-2-oxobutanoic acid + Thiamin diphosphate <=> 2-Methyl-1-hydroxypropyl-ThPP + CO2 (R07599, EC 1.2.4.4). Catalysed by 2-oxoisovalerate dehydrogenase E1 component: bfmBAB_2 (NCTC11432_05153).
* Links 2-Methyl-1-hydroxypropyl-ThPP + Enzyme N6-(lipoyl)lysine and Thiamin diphosphate + [Dihydrolipoyllysine-residue (2-methylpropanoyl)transferase] S-(2-methylpropanoyl)dihydrolipoyllysine. 2-Methyl-1-hydroxypropyl-ThPP + Enzyme N6-(lipoyl)lysine <=> [Dihydrolipoyllysine-residue (2-methylpropanoyl)transferase] S-(2-methylpropanoyl)dihydrolipoyllysine + Thiamin diphosphate (R07600, EC 1.2.4.4). Catalysed by 2-oxoisovalerate dehydrogenase E1 component: bfmBAB_2.
* Links Thiamin diphosphate + 4-Methyl-2-oxopentanoate and 3-Methyl-1-hydroxybutyl-ThPP. 4-Methyl-2-oxopentanoate + Thiamin diphosphate <=> 3-Methyl-1-hydroxybutyl-ThPP + CO2 (R07601, EC 1.2.4.4). Catalysed by 2-oxoisovalerate dehydrogenase E1 component: bfmBAB_2.
* Links 3-Methyl-1-hydroxybutyl-ThPP + Enzyme N6-(lipoyl)lysine and Thiamin diphosphate + [Dihydrolipoyllysine-residue (2-methylpropanoyl)transferase] S-(3-methylbutanoyl)dihydrolipoyllysine. 3-Methyl-1-hydroxybutyl-ThPP + Enzyme N6-(lipoyl)lysine <=> [Dihydrolipoyllysine-residue (2-methylpropanoyl)transferase] S-(3-methylbutanoyl)dihydrolipoyllysine + Thiamin diphosphate (R07602, EC 1.2.4.4). Catalysed by 2-oxoisovalerate dehydrogenase E1 component: bfmBAB_2.
* Links Thiamin diphosphate + (S)-3-Methyl-2-oxopentanoic acid and 2-Methyl-1-hydroxybutyl-ThPP. (S)-3-Methyl-2-oxopentanoic acid + Thiamin diphosphate <=> 2-Methyl-1-hydroxybutyl-ThPP + CO2 (R07603, EC 1.2.4.4). Catalysed by 2-oxoisovalerate dehydrogenase E1 component: bfmBAB_2.
* Links 2-Methyl-1-hydroxybutyl-ThPP + Enzyme N6-(lipoyl)lysine and Thiamin diphosphate + [Dihydrolipoyllysine-residue (2-methylpropanoyl)transferase] S-(2-methylbutanoyl)dihydrolipoyllysine. 2-Methyl-1-hydroxybutyl-ThPP + Enzyme N6-(lipoyl)lysine <=> [Dihydrolipoyllysine-residue (2-methylpropanoyl)transferase] S-(2-methylbutanoyl)dihydrolipoyllysine + Thiamin diphosphate (R07604, EC 1.2.4.4). Catalysed by 2-oxoisovalerate dehydrogenase E1 component: bfmBAB_2.
* [Dihydrolipoyllysine-residue succinyltransferase] S-glutaryldihydrolipoyllysine => Enzyme N6-(dihydrolipoyl)lysine + Glutaryl-CoA. Glutaryl-CoA + Enzyme N6-(dihydrolipoyl)lysine <=> CoA + [Dihydrolipoyllysine-residue succinyltransferase] S-glutaryldihydrolipoyllysine (R02571, EC 2.3.1.61). Catalysed by 2-oxoglutarate dehydrogenase E2 component (dihydrolipoamide succinyltransferase): pdhC_2 (NCTC11432_00966), sucB (NCTC11432_00984).
* [Dihydrolipoyllysine-residue succinyltransferase] S-succinyldihydrolipoyllysine => Succinyl-CoA + Enzyme N6-(dihydrolipoyl)lysine. Succinyl-CoA + Enzyme N6-(dihydrolipoyl)lysine <=> CoA + [Dihydrolipoyllysine-residue succinyltransferase] S-succinyldihydrolipoyllysine (R02570, EC 2.3.1.61). Catalysed by 2-oxoglutarate dehydrogenase E2 component (dihydrolipoamide succinyltransferase): pdhC_2, sucB.

Modules complete in this genome
* Glycine cleavage system (M00621)
* Pyruvate oxidation, pyruvate => acetyl-CoA (M00307)
* Lipoic acid biosynthesis, plants and bacteria, octanoyl-ACP => dihydrolipoyl-E2/H (M00881)
